Organism: Physcomitrium patens
Source: MapMan bin assignment (PLAZA 5.0)

Genes assigned to this bin (2):
- LOC112280481 (nifU-like protein 4, mitochondrial)
- Pp3c10_14710

MapMan bin: Coenzyme metabolism > iron-sulfur cluster assembly machinery > mitochondrial ISC system > transfer phase > scaffold protein (NFU4/5)
Identifier: 7.11.2.2.2
Parent bin: Coenzyme metabolism > iron-sulfur cluster assembly machinery > mitochondrial ISC system > transfer phase
